One subsystem of EMBL GEMs Capnocytophaga gingivalis ATCC 33624, a genome-scale metabolic model of Capnocytophaga gingivalis ATCC 33624: 22 reactions and 9 genes.
The model file names no subsystems; reactions are grouped by the subsystem or pathway that their identifiers have in BiGG, VMH, KEGG or MetaCyc, so a group may be only a fragment of its pathway.

reaction | equation | compartment | EC | gene rule | PMID
Chloride transport out via proton antiport (2:1) (periplasm) | H+ [cytosol] + 2 Chloride [periplasm] → 2 Chloride [cytosol] + H+ [periplasm] | several | - | CGC50_RS07730 | -
Copper transport in via permease (no H+) | Cu2+ [periplasm] → Cu2+ [cytosol] | several | - | WP_002665790.1 | -
Iron (II) transport via ABC system (periplasm) | ATP [cytosol] + H2O [cytosol] + Fe2+ [periplasm] → ADP [cytosol] + Fe2+ [cytosol] + H+ [cytosol] + Phosphate [cytosol] | several | - | era | -
Iron (+2) transport in via permease (no H+) | Fe2+ [periplasm] → Fe2+ [cytosol] | several | - | WP_002665790.1 | -
Fe-enterobactin transport via ABC system (periplasm) | ATP [cytosol] + H2O [cytosol] + Fe-enterobactin [periplasm] → ADP [cytosol] + Fe-enterobactin [cytosol] + H+ [cytosol] + Phosphate [cytosol] | several | 3.6.3.34 | - | -
Fe-enterobactin reduction (Fe(III)-unloading) | FADH2 + 2 Fe-enterobactin → 2 Enterochelin + FAD + 2 Fe2+ + 2 H+ | cytosol | - | - | -
Enterochelin transport (secretion periplasm) | Enterochelin [periplasm] + H+ [periplasm] → H+ [cytosol] + Enterochelin [extracellular space] | several | - | WP_002667571.1 | -
Magnesium (Mg+2) ABC transporter (ubtake, periplasm) | ATP [cytosol] + H2O [cytosol] + Magnesium [periplasm] → ADP [cytosol] + H+ [cytosol] + Magnesium [cytosol] + Phosphate [cytosol] | several | 3.6.3.2 | WP_002665973.1 or WP_002670194.1 | -
Sodium proton antiporter (H:NA is 2) (periplasm) | Sodium [cytosol] + 2 H+ [periplasm] → 2 H+ [cytosol] + Sodium [periplasm] | several | - | nhaA | -
Sodium transport out via proton antiport (cytoplasm to periplasm) | Sodium [cytosol] + H+ [periplasm] → H+ [cytosol] + Sodium [periplasm] | several | - | WP_002670105.1 | -
Ammonia reversible transport (periplasm) | Ammonium [periplasm] ⇌ Ammonium [cytosol] | several | - | none (spontaneous) | -
Nickle (Ni+2) transport out via proton antiport (periplasm) | Nickel [cytosol] + H+ [periplasm] → H+ [cytosol] + Nickel [periplasm] | several | - | CGC50_RS11510 | -
Nitrate transport in via nitrite antiport (periplasm) | Nitrite [cytosol] + Nitrate [periplasm] → Nitrate [cytosol] + Nitrite [periplasm] | several | - | - | -
Sulfate transport in via proton symport (periplasm to cytoplasm) | H+ [periplasm] + Sulfate [periplasm] → H+ [cytosol] + Sulfate [cytosol] | several | - | - | -
Cadmium (Cd+2) transport out via proton antiport (periplasm) | Cadmium [cytosol] + H+ [periplasm] → H+ [cytosol] + Cadmium [periplasm] | several | - | CGC50_RS11510 | -
Cadmium (+2) transport in via permease (no H+) | Cadmium [periplasm] → Cadmium [cytosol] | several | - | WP_002665790.1 | -
Cobalt (Co+2) transport out via proton antiport (periplasm) | Co2+ [cytosol] + H+ [periplasm] → H+ [cytosol] + Co2+ [periplasm] | several | - | CGC50_RS11510 | -
Cobalt transport in via permease (no H+) | Co2+ [periplasm] → Co2+ [cytosol] | several | - | WP_002665790.1 | -
Manganese (Mn+2) transport out via proton antiport (periplasm) | Mn2+ [cytosol] + H+ [periplasm] → H+ [cytosol] + Mn2+ [periplasm] | several | - | CGC50_RS11510 | -
Manganese transport in via permease (no H+) | Mn2+ [periplasm] → Mn2+ [cytosol] | several | - | WP_002665790.1 | -
Zinc (Zn+2) transport out via proton antiport (periplasm) | Zinc [cytosol] + H+ [periplasm] → H+ [cytosol] + Zinc [periplasm] | several | - | CGC50_RS11510 | -
Zinc transport in via permease (no H+) | Zinc [periplasm] → Zinc [cytosol] | several | - | WP_002665790.1 | -

Genes: CGC50_RS11510, WP_002665790.1, CGC50_RS07730, era, WP_002667571.1, WP_002665973.1, WP_002670194.1, nhaA, WP_002670105.1

Subsystem: Inorganic Ion Transport and Metabolism